Organism: Drosophila melanogaster

Receptors in cell-cell communication lists:
5-HT1B (5-hydroxytryptamine receptor 2B): listed by FlyPhoneDB2; other; moderate rank; prediction
AstC-R2: listed by FlyPhoneDB2; other; moderate rank; prediction
mys (Integrin beta-PS): listed by FlyPhoneDB2; other; moderate rank; prediction

Ligand: CG33459